Organism: Vreelandella zhuhanensis. Proteins placed by automatic annotation (unreviewed entries).

Sub-pathway: acetoacetate and fumarate from L-phenylalanine
Step 4 of 6: homogentisate 1,2-dioxygenase (EC 1.13.11.5). Genes: hmgA (GPM19_06960, A0A7X3GZV6)
  homogentisate + O2 = 4-maleylacetoacetate + H(+) [RHEA:15449]

Pathway: L-phenylalanine degradation (amino-acid degradation) in Vreelandella zhuhanensis.
